Iron-sulfur cluster biosynthesis in Scheffersomyces stipitis CBS 6054

Class: Cofactor biosynthesis. Proteins placed by automatic annotation (unreviewed entries).

Other members. Genes: ISU1 (PICST_41017, A3LPI0)
